Pentose and glucuronate interconversions - Clavibacter quasicaliforniensis A4868
KEGG pathway cqs00040
Organism: Clavibacter quasicaliforniensis A4868
Derived from the reference map by orthology, which does not show that the pathway is active here.
Only part of this genome's gene assignments is listed here.
Class: Metabolism > Carbohydrate metabolism

[Reactions]
- D-Xylulose <=> D-Xylulose 5-phosphate. ATP + D-Xylulose <=> ADP + D-Xylulose 5-phosphate (R01639, EC 2.7.1.17). Catalysed by xylulokinase: xylB (NL142_06770).
